Organism: Mystacornis crossleyi. Proteins placed by automatic annotation (unreviewed entries).

Sub-pathway: betaine aldehyde from choline (cytochrome c reductase route)
Step 1 of 1: choline dehydrogenase (EC 1.1.99.1). Genes: Chdh (MYSCRO_R03362, A0A7L2SJF1)
  choline + A = betaine aldehyde + AH2 [RHEA:17433]

Pathway: betaine biosynthesis via choline pathway (amine and polyamine biosynthesis) in Mystacornis crossleyi.
